Tricarboxylic acid cycle in Desulfobotulus alkaliphilus

Class: Carbohydrate metabolism. Proteins placed by automatic annotation (unreviewed entries).

Sub-pathway: isocitrate from oxaloacetate
Step 1 of 2: citrate synthase (unknown stereospecificity) (EC 2.3.3.16); citrate (Si)-synthase (EC 2.3.3.1). Genes: LZ24_02318 (A0A562RMK7)
  oxaloacetate + acetyl-CoA + H2O = citrate + CoA + H(+) [RHEA:16845]
Step 2 of 2: aconitate hydratase (EC 4.2.1.3); 2-methylisocitrate dehydratase (EC 4.2.1.99). Genes: LZ24_02152 (A0A562RNV2)
  citrate = D-threo-isocitrate [RHEA:10336]
  (2S,3R)-3-hydroxybutane-1,2,3-tricarboxylate = 2-methyl-cis-aconitate + H2O [RHEA:17941]
